# Arginine biosynthesis - Granulibacter bethesdensis NIH3.1
KEGG pathway gbc00220
Organism: Granulibacter bethesdensis NIH3.1 (Prokaryotes > Bacteria > Alphaproteobacteria > Granulibacter)
Projected from a reference pathway through KEGG orthologs, so not all of it need apply to this organism.
Class: Metabolism > Amino acid metabolism

Ornithine-ammonia cycle (module M00978, complete in this genome):
1. Ammonia => L-Glutamine. ATP + L-Glutamate + Ammonia <=> ADP + Orthophosphate + L-Glutamine (R00253, EC 6.3.1.2). Catalysed by glutamine synthetase: GbCGDNIH3_0782, GbCGDNIH3_0957, GbCGDNIH3_2110.
2. L-Glutamine => Carbamoyl phosphate. 2 ATP + L-Glutamine + HCO3- + H2O <=> 2 ADP + Orthophosphate + L-Glutamate + Carbamoyl phosphate (R00575, EC 6.3.5.5). Catalysed by carbamoyl-phosphate synthase large subunit: GbCGDNIH3_2288; carbamoyl-phosphate synthase small subunit: GbCGDNIH3_2286.
3. Carbamoyl phosphate => L-Citrulline. Carbamoyl phosphate + L-Ornithine <=> Orthophosphate + L-Citrulline (R01398, EC 2.1.3.3). Catalysed by ornithine carbamoyltransferase: GbCGDNIH3_2273.
4. L-Citrulline => N-(L-Arginino)succinate. ATP + L-Citrulline + L-Aspartate <=> AMP + Diphosphate + N-(L-Arginino)succinate (R01954, EC 6.3.4.5). Catalysed by argininosuccinate synthase: GbCGDNIH3_0263.
5. N-(L-Arginino)succinate => L-Arginine. N-(L-Arginino)succinate <=> Fumarate + L-Arginine (R01086, EC 4.3.2.1). Catalysed by argininosuccinate lyase: GbCGDNIH3_0127.
6. L-Arginine => CO2 + Ammonia. L-Arginine + 2 H2O <=> L-Ornithine + CO2 + 2 Ammonia (R13308, EC 3.5.3.27). Catalysed by arginine dihydrolase: GbCGDNIH3_1191.

Ornithine biosynthesis, glutamate => ornithine (module M00028, complete in this genome):
1. L-Glutamate => N-Acetyl-L-glutamate. Acetyl-CoA + L-Glutamate <=> CoA + N-Acetyl-L-glutamate (R00259, EC 2.3.1.1). Catalysed by glutamate N-acetyltransferase / amino-acid N-acetyltransferase: GbCGDNIH3_0624.
2. N-Acetyl-L-glutamate => N-Acetyl-L-glutamate 5-phosphate. ATP + N-Acetyl-L-glutamate <=> ADP + N-Acetyl-L-glutamate 5-phosphate (R02649, EC 2.7.2.8). Catalysed by acetylglutamate kinase: GbCGDNIH3_0734.
3. N-Acetyl-L-glutamate 5-phosphate => N-Acetyl-L-glutamate 5-semialdehyde. N-Acetyl-L-glutamate 5-semialdehyde + Orthophosphate + NADP+ <=> N-Acetyl-L-glutamate 5-phosphate + NADPH + H+ (R03443, EC 1.2.1.38). Catalysed by N-acetyl-gamma-glutamyl-phosphate reductase: GbCGDNIH3_0967.
4. N-Acetyl-L-glutamate 5-semialdehyde => N-Acetylornithine. N-Acetylornithine + 2-Oxoglutarate <=> N-Acetyl-L-glutamate 5-semialdehyde + L-Glutamate (R02283, EC 2.6.1.11). Catalysed by acetylornithine/N-succinyldiaminopimelate aminotransferase: GbCGDNIH3_2274.
5. N-Acetylornithine <=> L-Ornithine. N-Acetylornithine + L-Glutamate <=> L-Ornithine + N-Acetyl-L-glutamate (R02282, EC 2.3.1.35). Catalysed by glutamate N-acetyltransferase / amino-acid N-acetyltransferase: GbCGDNIH3_0624.

Further reactions:
* L-Glutamine => Ammonia. L-Glutamine + H2O <=> L-Glutamate + Ammonia (R00256, EC 3.5.1.2, 6.3.5.5). Catalysed by carbamoyl-phosphate synthase large subunit: GbCGDNIH3_2288; carbamoyl-phosphate synthase small subunit: GbCGDNIH3_2286; phosphoribosylformylglycinamidine synthase subunit PurQ / glutaminase: GbCGDNIH3_1669.
* Urea <=> Urea-1-carboxylate. ATP + Urea + HCO3- <=> ADP + Orthophosphate + Urea-1-carboxylate (R00774, EC 6.3.4.6). Catalysed by urea/guanidine carboxylase: GbCGDNIH3_1745.
* Urea-1-carboxylate => CO2. Urea-1-carboxylate + H2O <=> 2 CO2 + 2 Ammonia (R00005, EC 3.5.1.54). Catalysed by allophanate hydrolase: GbCGDNIH3_1744.
* Urea => Ammonia + HCO3-. Urea + 2 H2O <=> HCO3- + 2 Ammonia (R13420, EC 3.5.1.5). Catalysed by urease subunit alpha: GbCGDNIH3_2164; urease subunit beta: GbCGDNIH3_2163; urease subunit gamma: GbCGDNIH3_2162.
* 2-Oxoglutarate => L-Glutamate. L-Aspartate + 2-Oxoglutarate <=> Oxaloacetate + L-Glutamate (R00355, EC 2.6.1.1). Catalysed by aspartate aminotransferase: GbCGDNIH3_0715, GbCGDNIH3_0716.

Compounds on the reference map, across all species:
CO2; Ammonia; L-Glutamate; 2-Oxoglutarate; L-Aspartate; L-Arginine; L-Glutamine; L-Ornithine; Urea; Fumarate; Carbamoyl phosphate; HCO3-; L-Citrulline; N-Acetylornithine; N-Acetyl-L-glutamate; Urea-1-carboxylate; N-Acetyl-L-glutamate 5-semialdehyde; N-(L-Arginino)succinate; N-Acetyl-L-glutamate 5-phosphate; N-Acetyl-L-citrulline; LysW-L-glutamate; LysW-L-glutamyl 5-phosphate; LysW-L-glutamate 5-semialdehyde; LysW-L-ornithine

Modules complete in this genome:
* Ornithine biosynthesis, glutamate => ornithine (M00028)
* Arginine biosynthesis, ornithine => arginine (M00844)
* Ornithine-ammonia cycle (M00978)

Related pathways:
* Citrate cycle (TCA cycle); Pyrimidine metabolism; Alanine, aspartate and glutamate metabolism; Arginine and proline metabolism; D-Amino acid metabolism; Nitrogen metabolism
